# Chloroalkane and chloroalkene degradation - Cytobacillus solani
KEGG pathway csoa00625
Organism: Cytobacillus solani (Prokaryotes > Bacteria > Bacilli > Cytobacillus)
Projected from a reference pathway through KEGG orthologs, so not all of it need apply to this organism.
Only part of this genome's gene assignments is listed here.
Class: Metabolism > Xenobiotics biodegradation and metabolism

[Reactions]
Chloroacetaldehyde => Chloroacetic acid. Chloroacetaldehyde + NAD+ + H2O <=> Chloroacetic acid + NADH + H+ (R05286, EC 1.2.1.3). Catalysed by aldehyde dehydrogenase (NAD+): LIS82_14245, LIS82_15535, LIS82_17360.
trans-3-Chloro-2-propene-1-ol => trans-3-Chloroallyl aldehyde. trans-3-Chloro-2-propene-1-ol + NAD+ <=> trans-3-Chloroallyl aldehyde + NADH + H+ (R05233, EC 1.1.1.1). Catalysed by S-(hydroxymethyl)glutathione dehydrogenase / alcohol dehydrogenase: LIS82_14100.
trans-3-Chloroallyl aldehyde => trans-3-Chloroacrylic acid. trans-3-Chloroallyl aldehyde + H2O <=> trans-3-Chloroacrylic acid + 2 H+ (R05237, EC 1.2.1.3). Catalysed by aldehyde dehydrogenase (NAD+): LIS82_14245, LIS82_15535, LIS82_17360.
cis-3-Chloro-2-propene-1-ol => cis-3-Chloroallyl aldehyde. cis-3-Chloro-2-propene-1-ol + NAD+ <=> cis-3-Chloroallyl aldehyde + NADH + H+ (R05234, EC 1.1.1.1). Catalysed by S-(hydroxymethyl)glutathione dehydrogenase / alcohol dehydrogenase: LIS82_14100.
cis-3-Chloroallyl aldehyde => cis-3-Chloroacrylic acid. cis-3-Chloroallyl aldehyde + H2O <=> cis-3-Chloroacrylic acid + 2 H+ (R05238, EC 1.2.1.3). Catalysed by aldehyde dehydrogenase (NAD+): LIS82_14245, LIS82_15535, LIS82_17360.
